Galactose metabolism in Tardiphaga robiniae

Class: Carbohydrate metabolism. Proteins placed by automatic annotation (unreviewed entries).

Member: UDP-glucose 4-epimerase (EC 5.1.3.2). Genes: A4A58_17830 (A0A163X9D3)
  UDP-alpha-D-glucose = UDP-alpha-D-galactose [RHEA:22168]
